Reactions with no subsystem in Lutibacter flavus DSM 27993
Subsystem of EMBL GEMs Lutibacter flavus DSM 27993, a genome-scale metabolic model of Lutibacter flavus DSM 27993. It holds 22 reactions and 15 genes.

1. Arsenate reductase (thioredoxin), EC 1.20.4.4
   Arsenate + Reduced thioredoxin → Arsenite + H2O + Oxidized thioredoxin  (cytosol)
   Genes: WP_089376622.1

2. 4 carboxymuconolactone decarboxylase, EC 4.1.1.44
   4-Carboxymuconolactone → CO2 + H+ + 5-Oxo-4,5-dihydrofuran-2-acetate  (cytosol)
   Genes: WP_089377162.1

3. Oxygen Independent coproporphyrinogen-III oxidase
   2 S-Adenosyl-L-methionine + Coproporphyrinogen III + 2 NADPH + 2 Ferredoxin (oxidized form 4:2) → 2 CO2 + 2 5'-Deoxyadenosine + 2 H+ + 2 L-Methionine + 2 NADP+ + Protoporphyrinogen IX + 2 Ferredoxin (reduced form 4:2)  (cytosol)
   Genes: WP_089379466.1

4. Biomass reaction
   0.000215957 10-Formyltetrahydrofolate + 0.497466 L-Alanine + 0.000215957 S-Adenosyl-L-methionine + 0.286451 L-Arginine + 0.233442 L-Asparagine + 0.233442 L-Aspartate + 52.4155 ATP + 0.00504062 Calcium + 0.00504062 Chloride + 0.000557809 CoA + 9.68419e-05 Co2+ + 0.129292 CTP + 0.000686609 Cu2+ + 0.0886878 L-Cysteine + 0.0253397 DATP + 0.0261638 DCTP + 0.0261638 DGTP + 0.0253397 DTTP + 0.000215957 FAD + 0.00650293 Fe2+ + 0.00756142 Fe3+ + 0.254849 L-Glutamine + 0.254849 L-Glutamate + 0.59329 Glycine + 0.208303 GTP + 47.0666 H2O + 0.0917461 L-Histidine + 0.281354 L-Isoleucine + 0.189029 Potassium + 0.436303 L-Leucine + 0.332324 L-Lysine + 0.148832 L-Methionine + 0.00840103 Magnesium + 0.000215957 5,10-Methylenetetrahydrofolate + 0.000669178 Mn2+ + 9.68419e-05 Menaquinol 8 + 0.00177318 NAD+ + 0.000432883 NADP+ + 0.179414 L-Phenylalanine + 0.214074 L-Proline + 0.000215957 Pyridoxal 5'-phosphate + 0.000215957 Riboflavin + 0.208977 L-Serine + 0.004201 Sulfate + 0.000215957 5,6,7,8-Tetrahydrofolate + 0.000215957 Thiamine diphosphate + 0.245675 L-Threonine + 0.0550478 L-Tryptophan + 0.133541 L-Tyrosine + 0.0968419 Undecaprenyl-diphospho-N-acetylmuramoyl-(N-acetylglucosamine)-L-ala-D-glu-meso-2,6-diaminopimeloyl-D-ala-D-ala + 0.139553 UTP + 0.409798 L-Valine + 0.000330231 Zinc → 52.2462 ADP + 52.2462 H+ + 52.242 Phosphate + 0.749462 Diphosphate  (cytosol)

5. CYSS2, EC 2.5.1.47
   O-Acetyl-L-serine + Thiosulfate → Acetate + S-Sulfo-L-cysteine  (cytosol)
   Genes: WP_089379421.1

6. Cysteine transaminase irreversible, EC 2.6.1.3
   L-Glutamate + Mercaptopyruvate → 2-Oxoglutarate + L-Cysteine  (cytosol)

7. Cystathionine b synthase
   L-Homocysteine + L-Serine → H2O + L Cystathionine  (cytosol)

8. Cystathionine g lyase
   H2O + L Cystathionine → 2-Oxobutanoate + L-Cysteine + Ammonium  (cytosol)
   Genes: WP_089379080.1

9. 3 hydroxyacyl CoA dehydratase  3 hydroxydodecanoyl CoA
   (S)-3-Hydroxydodecanoyl-CoA ⇌ H2O + Trans Dodec 2 enoyl CoA  (cytosol)

10. NAD(P)H-flavin oxidoreductase, EC 1.5.1.39
   Reduced FMN + NADP+ → FMN + H+ + NADPH  (cytosol)

11. Glutathione peroxidase
   Oxidized glutathione + 2 H2O ⇌ 2 Reduced glutathione + Hydrogen peroxide  (extracellular space)
   Genes: WP_089377290.1

12. 3 hydroxyacyl CoA dehydrogenase  acetoacetyl CoA
   Acetoacetyl-CoA + H+ + NADH ⇌ NAD+ + S 3 Hydroxybutyryl CoA  (cytosol)
   Genes: WP_089376410.1 or WP_089376816.1

13. 3 hydroxyacyl CoA dehydratase  3 hydroxybutanoyl CoA
   S 3 Hydroxybutyryl CoA ⇌ Crotonoyl-CoA + H2O  (cytosol)

14. Hydroxymethylglutaryl CoA synthase (ir), EC 2.3.3.10
   Acetoacetyl-CoA + Acetyl-CoA + H2O → CoA + H+ + Hydroxymethylglutaryl CoA  (cytosol)

15. Hydroxymethylglutaryl CoA reductase (ir), EC 1.1.1.34
   2 H+ + 2 NADPH + Hydroxymethylglutaryl CoA → CoA + 2 NADP+ + R Mevalonate  (cytosol)
   Genes: WP_089379218.1

16. IMP cyclohydrolase, EC 3.5.4.10
   5-Formamido-1-(5-phospho-D-ribosyl)imidazole-4-carboxamide → H2O + IMP  (cytosol)
   Genes: WP_089379358.1

17. Acetohydroxy acid isomeroreductase, EC 1.1.1.86
   (S)-2-Acetolactate + H+ + NADPH → (R)-2,3-Dihydroxy-3-methylbutanoate + NADP+  (cytosol)
   Genes: WP_089379413.1

18. Nicotinate phosphoribosyltransferase
   Nicotinate D-ribonucleotide + Diphosphate ⇌ H+ + Nicotinate + 5-Phospho-alpha-D-ribose 1-diphosphate  (cytosol)

19. Phosphoglycerate kinase
   3-Phospho-D-glyceroyl phosphate + ADP ⇌ 3-Phospho-D-glycerate + ATP  (cytosol)
   Genes: WP_089378117.1

20. Phosphoglycerate mutase, EC 5.4.2.12
   3-Phospho-D-glycerate ⇌ D-Glycerate 2-phosphate  (cytosol)
   Genes: WP_089378696.1

21. PPGKr, EC 3.1.3.9
   D-Glucose 6-phosphate + H2O → D-Glucose + Phosphate  (cytosol)
   Genes: WP_089376579.1

22. Xylose isomerase, EC 5.3.1.5
   D-Fructose → D-Glucose  (cytosol)
   Genes: WP_089378193.1

Genes: WP_089376622.1, WP_089377162.1, WP_089379466.1, WP_089379421.1, WP_089379080.1, WP_089377290.1, WP_089376410.1, WP_089376816.1, WP_089379218.1, WP_089379358.1, WP_089379413.1, WP_089378117.1, WP_089378696.1, WP_089376579.1, WP_089378193.1